Amino acid metabolism > biosynthesis > shikimate family > tryptophan > tryptophan synthase heterodimer > subunit beta
Oryza sativa Kitaake, MapMan bin assignment (PLAZA 5.0)

Identifier: 4.1.5.3.5.2
Parent bin: Amino acid metabolism > biosynthesis > shikimate family > tryptophan > tryptophan synthase heterodimer

Genes assigned to this bin (1):
- OsKitaake08g023500
